Arginine and proline metabolism in Aeromonas bestiarum
Subsystem of Aeromonas_bestiarum_S11_bc11__testmultiplegenomes_RAST_fbamodel_SEED_model (TheMEMOLab/SalmonMicrobialGenomeAtlas_SMGA), a genome-scale metabolic model of Aeromonas bestiarum. It holds 25 reactions and 33 genes.
The model file names no subsystems; reactions are grouped by the subsystem or pathway that their identifiers have in BiGG, VMH, KEGG or MetaCyc, so a group may be only a fragment of its pathway.

- H2O + H+ + Creatinine <-> NH3 + N-Methylhydantoin in the cytosol_0. Creatinine iminohydrolase (EC 3.5.4.1, 3.5.4.21), encoded by Aeromonas_bestiarum_S11_bc11__testmultiplegenomes.RAST.CDS.362.
- H2O + L-Arginine -> NH3 + Citrulline in the cytosol_0. L-Arginine iminohydrolase (EC 3.5.3.6), encoded by Aeromonas_bestiarum_S11_bc11__testmultiplegenomes.RAST.CDS.602.
- H2O + N-Acetyl-L-citrulline <-> Acetate + Citrulline in the cytosol_0. N-acetyl-L-citrulline amidohydrolase (EC 3.5.1.16), encoded by Aeromonas_bestiarum_S11_bc11__testmultiplegenomes.RAST.CDS.947.
- H2O + N-Acetylornithine <-> Acetate + Ornithine in the cytosol_0. N2-Acetyl-L-ornithine amidohydrolase (EC 3.5.1.14, 3.5.1.16), encoded by Aeromonas_bestiarum_S11_bc11__testmultiplegenomes.RAST.CDS.947.
- Ornithine + H+ -> CO2 + Putrescine in the cytosol_0. L ornithine carboxy lyase putrescine forming (EC 4.1.1.17), encoded by Aeromonas_bestiarum_S11_bc11__testmultiplegenomes.RAST.CDS.3584.
- Ornithine + Carbamoylphosphate -> Phosphate + H+ + Citrulline in the cytosol_0. Carbamoyl-phosphate:L-ornithine carbamoyltransferase (EC 2.1.3.3), encoded by Aeromonas_bestiarum_S11_bc11__testmultiplegenomes.RAST.CDS.604 or Aeromonas_bestiarum_S11_bc11__testmultiplegenomes.RAST.CDS.950.
- FAD + L-Proline <-> FADH2 + 1-Pyrroline-5-carboxylate in the cytosol_0. Proline dehydrogenase (EC 1.5.99.8), encoded by Aeromonas_bestiarum_S11_bc11__testmultiplegenomes.RAST.CDS.1141.
- NADP + L-Proline <-> NADPH + 2 H+ + 1-Pyrroline-5-carboxylate in the cytosol_0. L-Proline:NADP+ 5-oxidoreductase (EC 1.5.1.2), encoded by Aeromonas_bestiarum_S11_bc11__testmultiplegenomes.RAST.CDS.4183.
- NAD + L-Proline <-> NADH + 2 H+ + 1-Pyrroline-5-carboxylate in the cytosol_0. L-Proline:NAD+ 5-oxidoreductase (EC 1.5.1.2), encoded by Aeromonas_bestiarum_S11_bc11__testmultiplegenomes.RAST.CDS.4183.
- L-Arginine + H+ -> CO2 + Agmatine in the cytosol_0. L arginine carboxy lyase agmatine forming (EC 4.1.1.19), encoded by Aeromonas_bestiarum_S11_bc11__testmultiplegenomes.RAST.CDS.3210.
- H2O + Agmatine -> NH3 + N-Carbamoylputrescine in the cytosol_0. Agmatine iminohydrolase (EC 3.5.3.12), encoded by Aeromonas_bestiarum_S11_bc11__testmultiplegenomes.RAST.CDS.1104.
- L-Arginine + Succinyl-CoA -> CoA + H+ + N2-Succinyl-L-arginine in the cytosol_0. succinyl-CoA:L-arginine N2-succinyltransferase (EC 2.3.1.109), encoded by Aeromonas_bestiarum_S11_bc11__testmultiplegenomes.RAST.CDS.1520.
- 2 H2O + 2 H+ + N2-Succinyl-L-arginine -> CO2 + 2 NH3 + N2-Succinyl-L-ornithine in the cytosol_0. N2-succinyl-L-arginine iminohydrolase (decarboxylating) (EC 2.6.1.69, 3.5.3.23), encoded by Aeromonas_bestiarum_S11_bc11__testmultiplegenomes.RAST.CDS.1598.
- 2-Oxoglutarate + N2-Succinyl-L-ornithine <-> L-Glutamate + N-Succinyl-L-glutamate 5-semialdehyde in the cytosol_0. N2-succinyl-L-ornithine:2-oxoglutarate 5-aminotransferase (EC 2.6.1.13, 2.6.1.81), encoded by Aeromonas_bestiarum_S11_bc11__testmultiplegenomes.RAST.CDS.1519.
- ATP + L-Glutamate -> ADP + L-Glutamyl 5-phosphate in the cytosol_0. ATP:L-glutamate 5-phosphotransferase (EC 2.7.2.11), encoded by Aeromonas_bestiarum_S11_bc11__testmultiplegenomes.RAST.CDS.3973.
- NADPH + H+ + L-Glutamyl 5-phosphate -> NADP + Phosphate + L-Glutamate5-semialdehyde in the cytosol_0. L glutamate 5 semialdehyde NADP plus 5 oxidoreductase phosphorylating (EC 1.2.1.41), encoded by Aeromonas_bestiarum_S11_bc11__testmultiplegenomes.RAST.CDS.3972.
- L-Glutamate5-semialdehyde -> H2O + H+ + 1-Pyrroline-5-carboxylate in the cytosol_0. L-glutamate 5-semialdehyde dehydratase (spontaneous), encoded by unknown gene.
- H2O + NAD + L-Glutamate5-semialdehyde -> NADH + L-Glutamate + 2 H+ in the cytosol_0. L-Glutamate 5-semialdehyde:NAD+ oxidoreductase (EC 1.2.1.88, 1.5.1.12), encoded by Aeromonas_bestiarum_S11_bc11__testmultiplegenomes.RAST.CDS.1141.
- Acetyl-CoA + L-Glutamate -> CoA + H+ + N-Acetyl-L-glutamate in the cytosol_0. Acetyl-CoA:L-glutamate N-acetyltransferase (EC 2.3.1.1), encoded by Aeromonas_bestiarum_S11_bc11__testmultiplegenomes.RAST.CDS.2894 or (Aeromonas_bestiarum_S11_bc11__testmultiplegenomes.RAST.CDS.11 or Aeromonas_bestiarum_S11_bc11__testmultiplegenomes.RAST.CDS.3660 or Aeromonas_bestiarum_S11_bc11__testmultiplegenomes.RAST.CDS.3182 or Aeromonas_bestiarum_S11_bc11__testmultiplegenomes.RAST.CDS.2890 or Aeromonas_bestiarum_S11_bc11__testmultiplegenomes.RAST.CDS.2801 or Aeromonas_bestiarum_S11_bc11__testmultiplegenomes.RAST.CDS.3422 or Aeromonas_bestiarum_S11_bc11__testmultiplegenomes.RAST.CDS.3602 or Aeromonas_bestiarum_S11_bc11__testmultiplegenomes.RAST.CDS.4467) or Aeromonas_bestiarum_S11_bc11__testmultiplegenomes.RAST.CDS.2368.
- ATP + N-Acetyl-L-glutamate <-> ADP + n-acetylglutamyl-phosphate in the cytosol_0. ATP:N-acetyl-L-glutamate 5-phosphotransferase (EC 2.7.2.8), encoded by Aeromonas_bestiarum_S11_bc11__testmultiplegenomes.RAST.CDS.949.
- NADPH + H+ + n-acetylglutamyl-phosphate -> NADP + Phosphate + 2-Acetamido-5-oxopentanoate in the cytosol_0. N acetyl L glutamate 5 semialdehyde NADP plus 5 oxidoreductase phosphrylating (EC 1.2.1.38), encoded by Aeromonas_bestiarum_S11_bc11__testmultiplegenomes.RAST.CDS.948.
- H2O + N-Succinyl-L-glutamate <-> L-Glutamate + Succinate in the cytosol_0. N-succinyl-L-glutamate amidohydrolase (EC 3.5.1.96), encoded by Aeromonas_bestiarum_S11_bc11__testmultiplegenomes.RAST.CDS.1857.
- H2O + NAD + N-Succinyl-L-glutamate 5-semialdehyde -> NADH + 2 H+ + N-Succinyl-L-glutamate in the cytosol_0. N-succinyl-L-glutamate 5-semialdehyde:NAD+ oxidoreductase (EC 1.2.1.-, 1.2.1.71), encoded by Aeromonas_bestiarum_S11_bc11__testmultiplegenomes.RAST.CDS.1521.
- H2O + NADP + 4-Aminobutanal -> NADPH + 2 H+ + GABA in the cytosol_0. 4-Aminobutyraldehyde:NAD+ oxidoreductase (EC 1.2.1.3), encoded by Aeromonas_bestiarum_S11_bc11__testmultiplegenomes.RAST.CDS.208 or Aeromonas_bestiarum_S11_bc11__testmultiplegenomes.RAST.CDS.3324 or Aeromonas_bestiarum_S11_bc11__testmultiplegenomes.RAST.CDS.3610.
- H2O + NAD + 4-Aminobutanal -> NADH + 2 H+ + GABA in the cytosol_0. 4-aminobutanal:NAD+ 1-oxidoreductase (EC 1.2.1.-, 1.2.1.19, 1.2.1.3), encoded by (Aeromonas_bestiarum_S11_bc11__testmultiplegenomes.RAST.CDS.208 or Aeromonas_bestiarum_S11_bc11__testmultiplegenomes.RAST.CDS.3324 or Aeromonas_bestiarum_S11_bc11__testmultiplegenomes.RAST.CDS.3610) or Aeromonas_bestiarum_S11_bc11__testmultiplegenomes.RAST.CDS.4334.

Genes: Aeromonas_bestiarum_S11_bc11__testmultiplegenomes.RAST.CDS.1519, Aeromonas_bestiarum_S11_bc11__testmultiplegenomes.RAST.CDS.3973, Aeromonas_bestiarum_S11_bc11__testmultiplegenomes.RAST.CDS.2894, Aeromonas_bestiarum_S11_bc11__testmultiplegenomes.RAST.CDS.11, Aeromonas_bestiarum_S11_bc11__testmultiplegenomes.RAST.CDS.3660, Aeromonas_bestiarum_S11_bc11__testmultiplegenomes.RAST.CDS.3182, Aeromonas_bestiarum_S11_bc11__testmultiplegenomes.RAST.CDS.2890, Aeromonas_bestiarum_S11_bc11__testmultiplegenomes.RAST.CDS.2801, Aeromonas_bestiarum_S11_bc11__testmultiplegenomes.RAST.CDS.3422, Aeromonas_bestiarum_S11_bc11__testmultiplegenomes.RAST.CDS.3602, Aeromonas_bestiarum_S11_bc11__testmultiplegenomes.RAST.CDS.4467, Aeromonas_bestiarum_S11_bc11__testmultiplegenomes.RAST.CDS.2368, Aeromonas_bestiarum_S11_bc11__testmultiplegenomes.RAST.CDS.362, Aeromonas_bestiarum_S11_bc11__testmultiplegenomes.RAST.CDS.3584, Aeromonas_bestiarum_S11_bc11__testmultiplegenomes.RAST.CDS.602, Aeromonas_bestiarum_S11_bc11__testmultiplegenomes.RAST.CDS.1141, Aeromonas_bestiarum_S11_bc11__testmultiplegenomes.RAST.CDS.3210, Aeromonas_bestiarum_S11_bc11__testmultiplegenomes.RAST.CDS.1520, Aeromonas_bestiarum_S11_bc11__testmultiplegenomes.RAST.CDS.949, Aeromonas_bestiarum_S11_bc11__testmultiplegenomes.RAST.CDS.4183, Aeromonas_bestiarum_S11_bc11__testmultiplegenomes.RAST.CDS.1521, Aeromonas_bestiarum_S11_bc11__testmultiplegenomes.RAST.CDS.947, Aeromonas_bestiarum_S11_bc11__testmultiplegenomes.RAST.CDS.1857, Aeromonas_bestiarum_S11_bc11__testmultiplegenomes.RAST.CDS.208, Aeromonas_bestiarum_S11_bc11__testmultiplegenomes.RAST.CDS.3324, Aeromonas_bestiarum_S11_bc11__testmultiplegenomes.RAST.CDS.3610, Aeromonas_bestiarum_S11_bc11__testmultiplegenomes.RAST.CDS.4334, Aeromonas_bestiarum_S11_bc11__testmultiplegenomes.RAST.CDS.1598, Aeromonas_bestiarum_S11_bc11__testmultiplegenomes.RAST.CDS.3972, Aeromonas_bestiarum_S11_bc11__testmultiplegenomes.RAST.CDS.948, Aeromonas_bestiarum_S11_bc11__testmultiplegenomes.RAST.CDS.1104, Aeromonas_bestiarum_S11_bc11__testmultiplegenomes.RAST.CDS.604, Aeromonas_bestiarum_S11_bc11__testmultiplegenomes.RAST.CDS.950